Clusters of the STRING functional association network
Organism: Arachis hypogaea

Mixed, incl. Glycosyltransferase-like KOBITO 1, and NSF attachment protein: Ahy_B06g080315, Ahy_A09g045237, Ahy_A06g028365, Ahy_A06g028554, Ahy_A02g008262
Mixed, incl. Galactosyltransferase, and Protein EARLY FLOWERING 4: Ahy_B10g101193, Ahy_B10g106054, Ahy_B09g097549, Ahy_B09g100278, Ahy_B08g089379, Ahy_B08g089876, Ahy_B08g093420, Ahy_B07g086903, Ahy_B06g085858, Ahy_B05g079567, Ahy_B03g062922, Ahy_B03g067137, Ahy_B03g068722, Ahy_B02g058667, Ahy_A08g040895, Ahy_A07g032865, Ahy_A07g033200, Ahy_A04g020294, Ahy_A03g013958, Ahy_A03g014229, Ahy_A03g015112
Mixed, incl. Protein EARLY FLOWERING 4, and Galactosyltransferase: Ahy_B10g101193, Ahy_B09g097549, Ahy_B09g100278, Ahy_B08g093420, Ahy_B07g086903, Ahy_B03g068722, Ahy_B02g058667, Ahy_A08g040895, Ahy_A07g032865, Ahy_A04g020294, Ahy_A03g013958, Ahy_A03g015112
Mixed, incl. Protein EARLY FLOWERING 4, and Galactosyltransferase: Ahy_B10g101193, Ahy_B09g097549, Ahy_B03g068722, Ahy_B02g058667, Ahy_A08g040895, Ahy_A07g032865, Ahy_A03g015112
Mixed, incl. Domain of unknown function DUF4094, and Rubisco LSMT, substrate-binding domain: Ahy_B10g106054, Ahy_B06g085858, Ahy_B05g079567, Ahy_B03g062922, Ahy_B03g067137, Ahy_A03g014229
Mixed, incl. Glycosyltransferase BC10-like, and Germin: Ahy_B09g095763, Ahy_B09g099404, Ahy_B08g089381, Ahy_B03g066242, Ahy_A09g042579, Ahy_A09g046341, Ahy_A07g037141, Ahy_A05g022190, Ahy_A05g023465, Ahy_A02g009193
Mixed, incl. Membrane transport protein, and Glycosyltransferase BC10-like: Ahy_B03g066242, Ahy_A09g042579, Ahy_A09g046341, Ahy_A05g022190, Ahy_A02g009193
Mixed, incl. Cystatin, and Viral genome replication: Ahy_B08g091319, Ahy_B07g087835, Ahy_B01g053368, Ahy_B01g053563, Ahy_A08g040602
Mixed, incl. SBP domain, and Ubiquitin system component CUE: A0A444WUS8, Ahy_B10g100389, Ahy_B10g101085, Ahy_B10g101588, Ahy_B09g094679, Ahy_B09g094683, Ahy_B09g094721, Ahy_B09g094725, Ahy_B09g094722, Ahy_B09g096778, Ahy_B09g097108, Ahy_B08g092543, Ahy_B08g093452, Ahy_B07g086550, Ahy_B06g080079, Ahy_B06g082354, Ahy_B06g083379, Ahy_B05g074101, Ahy_B05g075725, Ahy_B04g069282, Ahy_B03g062151, Ahy_B03g063200, Ahy_B03g065724, Ahy_B02g061577, Ahy_B01g051492, Ahy_B01g055348, Ahy_B01g055428, Ahy_B01g056747, Ahy_A10g051104, Ahy_A08g037734, Ahy_A08g039832, Ahy_A08g040289, Ahy_A08g040743, Ahy_A08g041249, Ahy_A08g041291, Ahy_A07g032006, Ahy_A07g036841, Ahy_A06g026568, Ahy_A06g028300, Ahy_A05g022961, Ahy_A05g024913, Ahy_A05g025320, Ahy_A04g018663, Ahy_A03g011540, Ahy_A03g012729, Ahy_A03g014470, Ahy_A02g006447, Ahy_A02g009393, Ahy_A02g009630, Ahy_A02g009947, Ahy_A02g009971, Ahy_A01g000147, Ahy_A01g000814, Ahy_A01g001241, Ahy_A01g004107
Mixed, incl. SBP domain, and Ubiquitin system component CUE: A0A444WUS8, Ahy_B10g100389, Ahy_B10g101085, Ahy_B09g094679, Ahy_B09g094683, Ahy_B09g094721, Ahy_B09g094725, Ahy_B09g094722, Ahy_B09g096778, Ahy_B08g092543, Ahy_B08g093452, Ahy_B07g086550, Ahy_B06g080079, Ahy_B06g082354, Ahy_B06g083379, Ahy_B05g074101, Ahy_B05g075725, Ahy_B03g062151, Ahy_B03g063200, Ahy_B02g061577, Ahy_B01g051492, Ahy_B01g055348, Ahy_B01g055428, Ahy_B01g056747, Ahy_A10g051104, Ahy_A08g037734, Ahy_A08g039832, Ahy_A08g040289, Ahy_A08g041291, Ahy_A07g032006, Ahy_A07g036841, Ahy_A06g026568, Ahy_A06g028300, Ahy_A05g022961, Ahy_A05g025320, Ahy_A03g011540, Ahy_A03g012729, Ahy_A02g006447, Ahy_A02g009393, Ahy_A02g009630, Ahy_A02g009947, Ahy_A02g009971, Ahy_A01g000147, Ahy_A01g000814, Ahy_A01g001241, Ahy_A01g004107
Mixed, incl. SBP domain, and Ubiquitin system component CUE: A0A444WUS8, Ahy_B10g101085, Ahy_B09g094679, Ahy_B09g094683, Ahy_B09g094721, Ahy_B09g094725, Ahy_B09g094722, Ahy_B09g096778, Ahy_B08g092543, Ahy_B07g086550, Ahy_B06g083379, Ahy_B05g074101, Ahy_B05g075725, Ahy_B03g062151, Ahy_B03g063200, Ahy_B01g055428, Ahy_A10g051104, Ahy_A08g039832, Ahy_A08g040289, Ahy_A07g032006, Ahy_A07g036841, Ahy_A06g028300, Ahy_A05g022961, Ahy_A03g011540, Ahy_A03g012729, Ahy_A02g009630, Ahy_A02g009947, Ahy_A01g000814
Mixed, incl. SBP domain, and Ubiquitin system component CUE: A0A444WUS8, Ahy_B10g101085, Ahy_B09g094679, Ahy_B09g094683, Ahy_B09g094721, Ahy_B09g094725, Ahy_B09g094722, Ahy_B09g096778, Ahy_B08g092543, Ahy_B06g083379, Ahy_B05g074101, Ahy_B03g062151, Ahy_B03g063200, Ahy_B01g055428, Ahy_A10g051104, Ahy_A08g040289, Ahy_A07g032006, Ahy_A07g036841, Ahy_A06g028300, Ahy_A05g022961, Ahy_A02g009630, Ahy_A02g009947, Ahy_A01g000814
Mixed, incl. B3 domain-containing transcription factor LEC2-like, and Uncharacterised conserved protein UCP030333, DNA/RNA-binding Alba-related: A0A444WUS8, Ahy_B10g101085, Ahy_B09g094679, Ahy_B09g094683, Ahy_B09g094721, Ahy_B09g094722, Ahy_B06g083379, Ahy_B03g062151, Ahy_B03g063200, Ahy_B01g055428, Ahy_A10g051104, Ahy_A07g032006, Ahy_A07g036841, Ahy_A06g028300, Ahy_A05g022961, Ahy_A02g009630, Ahy_A02g009947, Ahy_A01g000814
Mixed, incl. B3 domain-containing transcription factor LEC2-like, and SBP domain: A0A444WUS8, Ahy_B10g101085, Ahy_B09g094679, Ahy_B09g094721, Ahy_B09g094722, Ahy_B06g083379, Ahy_B01g055428, Ahy_A10g051104, Ahy_A07g032006, Ahy_A07g036841, Ahy_A06g028300, Ahy_A05g022961, Ahy_A01g000814
Mixed, incl. THH1/TOM1/TOM3 domain, and SBP domain: A0A444WUS8, Ahy_B10g101085, Ahy_B09g094679, Ahy_B06g083379, Ahy_A07g036841, Ahy_A05g022961, Ahy_A01g000814
Mixed, incl. Protein LHCP TRANSLOCATION DEFECT-like, and Protein RESISTANCE TO PHYTOPHTHORA 1, chloroplastic: Ahy_B10g100389, Ahy_B08g093452, Ahy_B06g080079, Ahy_B06g082354, Ahy_B01g051492, Ahy_B01g055348, Ahy_B01g056747, Ahy_A08g037734, Ahy_A08g041291, Ahy_A06g026568, Ahy_A05g025320, Ahy_A02g006447, Ahy_A02g009971, Ahy_A01g000147, Ahy_A01g001241, Ahy_A01g004107
Mixed, incl. Protein LHCP TRANSLOCATION DEFECT-like, and Protein RESISTANCE TO PHYTOPHTHORA 1, chloroplastic: Ahy_B06g080079, Ahy_B06g082354, Ahy_B01g051492, Ahy_B01g055348, Ahy_A08g037734, Ahy_A08g041291, Ahy_A06g026568, Ahy_A05g025320, Ahy_A02g009971, Ahy_A01g000147, Ahy_A01g004107
Mixed, incl. Protein LHCP TRANSLOCATION DEFECT-like, and CUE domain: Ahy_B06g082354, Ahy_A08g037734, Ahy_A05g025320, Ahy_A02g009971, Ahy_A01g004107
Mixed, incl. Protein LHCP TRANSLOCATION DEFECT-like, and Protein RESISTANCE TO PHYTOPHTHORA 1, chloroplastic: Ahy_B06g080079, Ahy_B01g051492, Ahy_B01g055348, Ahy_A08g041291, Ahy_A01g000147
Uncharacterised conserved protein UCP030333, DNA/RNA-binding Alba-related, and Signaling by PTK6: Ahy_B10g101588, Ahy_B09g097108, Ahy_B04g069282, Ahy_A05g024913, Ahy_A04g018663
SBP domain, and B3 domain-containing transcription factor LEC2-like: Ahy_B05g077928, Ahy_B03g064010, Ahy_B01g053271, Ahy_A06g029535, Ahy_A03g012502
The THUMP domain is named after after thiouridine synthases, methylases and PSUSs PUBMED:11295541. The THUMP domain consists of about 110 amino acid residues. The structure of ThiI reveals that the THUMP has a fold unlike that of previously ..., and Uncharacterised conserved protein UCP030333, DNA/RNA-binding Alba-related: Ahy_B10g104983, Ahy_B06g085710, Ahy_B05g078837, Ahy_A07g037378, Ahy_A05g024750
Mixed, incl. Negative regulation of hormone metabolic process, and Suppressor of white apricot: Ahy_B07g088337, Ahy_B07g088709, Ahy_B06g084718, Ahy_B04g069053, Ahy_B03g061812, Ahy_B02g057694, Ahy_B02g060019, Ahy_A07g031257, Ahy_A07g031606, Ahy_A06g026463, Ahy_A05g022942, Ahy_A05g024960, Ahy_A04g021543, Ahy_A03g010160, Ahy_A03g012018, Ahy_A03g015573, Ahy_A01g004003
Mixed, incl. Negative regulation of hormone metabolic process, and Prolyl-tRNA editing protein ProX/PRXD1: Ahy_B06g084718, Ahy_B04g069053, Ahy_B03g061812, Ahy_B02g057694, Ahy_A06g026463, Ahy_A03g015573
Formin-like family, plant, and Sequestering of actin monomers: A0A444WV13, Ahy_B10g100348, Ahy_B10g106299, Ahy_B07g087802, Ahy_B06g081279, Ahy_A08g040860, Ahy_B05g074696, Ahy_B05g075184, Ahy_B05g076410, Ahy_B05g078094, Ahy_B05g079685, Ahy_B04g070850, Ahy_B04g072407, Ahy_B03g062681, Ahy_B03g063015, Ahy_B03g063112, Ahy_B03g066520, Ahy_B02g057503, Ahy_B02g059967, Ahy_B01g051413, Ahy_B01g053080, Ahy_A10g046964, Ahy_A10g051149, Ahy_A09g044620, Ahy_A07g033439, Ahy_A06g029130, Ahy_A05g022365, Ahy_A05g023302, Ahy_A05g023538, Ahy_A04g017914, Ahy_A04g019966, Ahy_A03g011013, Ahy_A03g011351, Ahy_A03g011574, Ahy_A03g014515, Ahy_A02g008952, Ahy_A01g001529, Ahy_A01g003386, Ahy_A01g003824
Mixed, incl. Suppressor of white apricot, and Regulation of post-transcriptional gene silencing by RNA: Ahy_B07g088337, Ahy_B07g088709, Ahy_B02g060019, Ahy_A07g031257, Ahy_A07g031606, Ahy_A05g024960, Ahy_A03g012018, Ahy_A01g004003
Mixed, incl. NADH-ubiquinone reductase complex 1 MLRQ subunit, and Tetraspanin/Peripherin: A0A444WNJ7, Ahy_B10g102447, Ahy_B09g098409, Ahy_B08g089416, Ahy_B08g089722, Ahy_B07g086304, Ahy_A07g031093, Ahy_B06g079881, Ahy_B06g080640, Ahy_B06g082105, Ahy_B05g076161, Ahy_B05g079339, Ahy_B03g062956, Ahy_B03g063229, Ahy_B03g068053, Ahy_B02g058161, Ahy_B01g051909, Ahy_B01g053951, Ahy_A10g046798, Ahy_A10g050540, Ahy_A09g042431, Ahy_A09g042874, Ahy_A09g043159, Ahy_A09g045278, Ahy_A08g039652, Ahy_A08g040879, Ahy_A07g031766, Ahy_A06g026353, Ahy_A06g026604, Ahy_A05g021722, Ahy_A05g022057, Ahy_A05g022060, Ahy_A05g022368, Ahy_A04g017466, Ahy_A03g011589, Ahy_A03g012950, Ahy_A03g015299, Ahy_A03g016318, Ahy_A02g008081, Ahy_A01g001751, Ahy_A01g003127
Mixed, incl. NADH-ubiquinone reductase complex 1 MLRQ subunit, and Tetraspanin/Peripherin: A0A444WNJ7, Ahy_B10g102447, Ahy_B09g098409, Ahy_B08g089416, Ahy_B08g089722, Ahy_B07g086304, Ahy_A07g031093, Ahy_B06g080640, Ahy_B05g076161, Ahy_B05g079339, Ahy_B03g063229, Ahy_B03g068053, Ahy_B02g058161, Ahy_B01g051909, Ahy_B01g053951, Ahy_A10g046798, Ahy_A10g050540, Ahy_A09g042874, Ahy_A09g045278, Ahy_A08g039652, Ahy_A08g040879, Ahy_A07g031766, Ahy_A06g026604, Ahy_A05g021722, Ahy_A05g022057, Ahy_A05g022368, Ahy_A04g017466, Ahy_A03g011589, Ahy_A03g012950, Ahy_A03g015299, Ahy_A03g016318, Ahy_A02g008081, Ahy_A01g003127
Mixed, incl. NADH-ubiquinone reductase complex 1 MLRQ subunit, and Tetraspanin/Peripherin: A0A444WNJ7, Ahy_B10g102447, Ahy_B09g098409, Ahy_B08g089722, Ahy_B07g086304, Ahy_B05g076161, Ahy_B03g063229, Ahy_B03g068053, Ahy_B02g058161, Ahy_B01g051909, Ahy_A10g046798, Ahy_A09g042874, Ahy_A07g031766, Ahy_A06g026604, Ahy_A05g022368, Ahy_A04g017466, Ahy_A03g011589, Ahy_A03g012950, Ahy_A03g015299, Ahy_A03g016318, Ahy_A01g003127
Mixed, incl. NADH-ubiquinone reductase complex 1 MLRQ subunit, and Tetraspanin/Peripherin: A0A444WNJ7, Ahy_B10g102447, Ahy_B09g098409, Ahy_B07g086304, Ahy_B05g076161, Ahy_B03g063229, Ahy_B02g058161, Ahy_A09g042874, Ahy_A05g022368, Ahy_A04g017466, Ahy_A03g011589, Ahy_A03g012950, Ahy_A03g016318
Mixed, incl. NADH-ubiquinone reductase complex 1 MLRQ subunit, and Glycosyltransferase-like KOBITO 1: A0A444WNJ7, Ahy_B07g086304, Ahy_B05g076161, Ahy_B03g063229, Ahy_B02g058161, Ahy_A09g042874, Ahy_A03g012950
Mixed, incl. Sequestering of actin monomers, and Formin-like family, plant: A0A444WV13, Ahy_B10g100348, Ahy_B10g106299, Ahy_B07g087802, Ahy_A08g040860, Ahy_B05g074696, Ahy_B05g075184, Ahy_B05g076410, Ahy_B05g078094, Ahy_B04g070850, Ahy_B04g072407, Ahy_B03g062681, Ahy_B03g063015, Ahy_B03g066520, Ahy_B02g059967, Ahy_B01g051413, Ahy_B01g053080, Ahy_A10g046964, Ahy_A10g051149, Ahy_A09g044620, Ahy_A07g033439, Ahy_A06g029130, Ahy_A05g022365, Ahy_A05g023302, Ahy_A05g023538, Ahy_A04g017914, Ahy_A04g019966, Ahy_A03g011351, Ahy_A03g011574, Ahy_A03g014515, Ahy_A02g008952, Ahy_A01g001529, Ahy_A01g003386, Ahy_A01g003824
Viral genome replication, and K(+) efflux antiporter 4/5/6-like: Ahy_B08g089722, Ahy_B01g051909, Ahy_A07g031766, Ahy_A06g026604, Ahy_A01g003127
Mixed, incl. Polysome binding, and Glycolipid binding: Ahy_B08g089416, Ahy_A07g031093, Ahy_B06g080640, Ahy_B05g079339, Ahy_B01g053951, Ahy_A10g050540, Ahy_A09g045278, Ahy_A08g039652, Ahy_A08g040879, Ahy_A05g021722, Ahy_A05g022057, Ahy_A02g008081
Mixed, incl. Polysome binding, and Chaperonin-like RbcX: Ahy_B08g089416, Ahy_A07g031093, Ahy_B01g053951, Ahy_A10g050540, Ahy_A08g040879, Ahy_A05g022057
Mixed, incl. Sequestering of actin monomers, and Formin Homology 2 Domain: A0A444WV13, Ahy_B10g100348, Ahy_B10g106299, Ahy_B07g087802, Ahy_A08g040860, Ahy_B05g074696, Ahy_B05g075184, Ahy_B05g078094, Ahy_B04g070850, Ahy_B03g062681, Ahy_B03g063015, Ahy_B01g051413, Ahy_B01g053080, Ahy_A10g046964, Ahy_A10g051149, Ahy_A09g044620, Ahy_A07g033439, Ahy_A05g022365, Ahy_A05g023302, Ahy_A04g017914, Ahy_A04g019966, Ahy_A03g011351, Ahy_A03g011574, Ahy_A03g014515, Ahy_A02g008952, Ahy_A01g003386, Ahy_A01g003824
Mixed, incl. Sequestering of actin monomers, and Formin Homology 2 Domain: A0A444WV13, Ahy_B10g106299, Ahy_A08g040860, Ahy_B05g074696, Ahy_B05g075184, Ahy_B03g062681, Ahy_B03g063015, Ahy_B01g053080, Ahy_A10g046964, Ahy_A10g051149, Ahy_A07g033439, Ahy_A05g022365, Ahy_A05g023302, Ahy_A04g019966, Ahy_A03g011574, Ahy_A03g014515, Ahy_A02g008952, Ahy_A01g003386, Ahy_A01g003824
Mixed, incl. HR-like lesion-inducer, and B-box zinc finger: Ahy_B06g079881, Ahy_B06g082105, Ahy_B03g062956, Ahy_A09g042431, Ahy_A06g026353, Ahy_A05g022060
Fucosylation, and Glycosyltransferase BC10-like: Ahy_B10g100600, Ahy_B09g096875, Ahy_B06g086073, Ahy_B05g079442, Ahy_A09g044206, Ahy_A04g021179
Mixed, incl. Profilin, and LSD1-like: A0A444WV13, Ahy_B10g106299, Ahy_B05g074696, Ahy_B05g075184, Ahy_B01g053080, Ahy_A10g046964, Ahy_A10g051149, Ahy_A05g022365, Ahy_A05g023302, Ahy_A03g011574, Ahy_A03g014515
